Pathway: Lipoic acid metabolism - Frateuria edaphi
KEGG pathway fed00785
Organism: Frateuria edaphi (Prokaryotes > Bacteria > other Gammaproteobacteria > Frateuria)
Derived from the reference map by orthology, which does not show that the pathway is active here.
Class: Metabolism > Metabolism of cofactors and vitamins

Pyruvate oxidation, pyruvate => acetyl-CoA (module M00307, complete in this genome):
1) Pyruvate + Thiamin diphosphate => 2-(alpha-Hydroxyethyl)thiamine diphosphate. Pyruvate + Thiamin diphosphate <=> 2-(alpha-Hydroxyethyl)thiamine diphosphate + CO2 (R00014, EC 1.2.4.1). Catalysed by pyruvate dehydrogenase E1 component: aceE (LQ772_00875).
2) 2-(alpha-Hydroxyethyl)thiamine diphosphate + Enzyme N6-(lipoyl)lysine <=> [Dihydrolipoyllysine-residue acetyltransferase] S-acetyldihydrolipoyllysine + Thiamin diphosphate (R03270, EC 1.2.4.1). Catalysed by pyruvate dehydrogenase E1 component: aceE.
3) [Dihydrolipoyllysine-residue acetyltransferase] S-acetyldihydrolipoyllysine => Acetyl-CoA + Enzyme N6-(dihydrolipoyl)lysine. Acetyl-CoA + Enzyme N6-(dihydrolipoyl)lysine <=> CoA + [Dihydrolipoyllysine-residue acetyltransferase] S-acetyldihydrolipoyllysine (R02569, EC 2.3.1.12). Catalysed by pyruvate dehydrogenase E2 component (dihydrolipoyllysine-residue acetyltransferase): aceF (LQ772_01005).
* Alternative to steps 1-3: Pyruvate => Acetyl-CoA. Pyruvate + CoA + NAD+ <=> Acetyl-CoA + CO2 + NADH + H+ (R00209, EC 1.2.1.104). Catalysed by pyruvate dehydrogenase E1 component: aceE; dihydrolipoyl dehydrogenase: lpdA (LQ772_01010), lpdA (LQ772_09800); pyruvate dehydrogenase E2 component (dihydrolipoyllysine-residue acetyltransferase): aceF.
4) Enzyme N6-(dihydrolipoyl)lysine <=> Enzyme N6-(lipoyl)lysine. Enzyme N6-(dihydrolipoyl)lysine + NAD+ <=> Enzyme N6-(lipoyl)lysine + NADH + H+ (R07618, EC 1.8.1.4). Catalysed by dihydrolipoyl dehydrogenase: lpdA.

Lipoic acid biosynthesis, plants and bacteria, octanoyl-ACP => dihydrolipoyl-E2/H (module M00881, complete in this genome):
1) Octanoyl-[acp] => [Lipoyl-carrier protein E2]-N6-octanoyl-L-lysine. Octanoyl-[acp] + Lipoyl-carrier protein E2 <=> [Lipoyl-carrier protein E2]-N6-octanoyl-L-lysine + Acyl-carrier protein (R12427, EC 2.3.1.181). Catalysed by lipoyl(octanoyl) transferase: lipB (LQ772_14315).
2) [Lipoyl-carrier protein E2]-N6-octanoyl-L-lysine => Enzyme N6-(dihydrolipoyl)lysine. [Lipoyl-carrier protein E2]-N6-octanoyl-L-lysine + [Fe-S] cluster scaffold protein carrying a [4Fe-4S]2+ cluster + 2 S-Adenosyl-L-methionine + 2 Reduced [2Fe-2S] ferredoxin + 8 H+ <=> Enzyme N6-(dihydrolipoyl)lysine + [Fe-S] cluster scaffold protein + 2 Hydrogen sulfide + 4 Fe2+ + 2 L-Methionine + 2 5'-Deoxyadenosine + 2 Oxidized [2Fe-2S] ferredoxin (R12423, EC 2.8.1.8). Catalysed by lipoyl synthase: lipA (LQ772_14310).
3) From the substrate of step 1: Octanoyl-[acp] => [Glycine cleavage system H]-N6-octanoyl-L-lysine. Octanoyl-[acp] + Glycine cleavage system H <=> [Glycine cleavage system H]-N6-octanoyl-L-lysine + Acyl-carrier protein (R12428, EC 2.3.1.181). Catalysed by lipoyl(octanoyl) transferase: lipB.
4) [Glycine cleavage system H]-N6-octanoyl-L-lysine => Dihydrolipoylprotein. [Glycine cleavage system H]-N6-octanoyl-L-lysine + [Fe-S] cluster scaffold protein carrying a [4Fe-4S]2+ cluster + 2 S-Adenosyl-L-methionine + 2 Reduced [2Fe-2S] ferredoxin + 8 H+ <=> Dihydrolipoylprotein + [Fe-S] cluster scaffold protein + 2 Hydrogen sulfide + 4 Fe2+ + 2 L-Methionine + 2 5'-Deoxyadenosine + 2 Oxidized [2Fe-2S] ferredoxin (R12424, EC 2.8.1.8). Catalysed by lipoyl synthase: lipA.

Glycine cleavage system (module M00621, complete in this genome):
1) Glycine + Lipoylprotein <=> [Protein]-S8-aminomethyldihydrolipoyllysine + CO2 (R03425, EC 1.4.4.2). Catalysed by glycine cleavage system P protein (glycine dehydrogenase): gcvP (LQ772_10570).
2) [Protein]-S8-aminomethyldihydrolipoyllysine + Tetrahydrofolate <=> Dihydrolipoylprotein + 5,10-Methylenetetrahydrofolate + Ammonia (R04125, EC 2.1.2.10). Catalysed by glycine cleavage system T protein (aminomethyltransferase): gcvT (LQ772_13415).
3) Dihydrolipoylprotein <=> Lipoylprotein. Dihydrolipoylprotein + NAD+ <=> Lipoylprotein + NADH + H+ (R03815, EC 1.8.1.4). Catalysed by dihydrolipoyl dehydrogenase: lpdA.
4) From the substrate of step 2: Glycine + Tetrahydrofolate => Ammonia + 5,10-Methylenetetrahydrofolate. Glycine + Tetrahydrofolate + NAD+ <=> 5,10-Methylenetetrahydrofolate + Ammonia + CO2 + NADH + H+ (R01221, EC 1.4.1.27). Catalysed by glycine cleavage system P protein (glycine dehydrogenase): gcvP; dihydrolipoyl dehydrogenase: lpdA; glycine cleavage system T protein (aminomethyltransferase): gcvT; glycine cleavage system H protein: gcvH (LQ772_13410).

Further reactions:
* Links Enzyme N6-(dihydrolipoyl)lysine + 2-Methylpropanoyl-CoA and [Dihydrolipoyllysine-residue (2-methylpropanoyl)transferase] S-(2-methylpropanoyl)dihydrolipoyllysine. 2-Methylpropanoyl-CoA + Enzyme N6-(dihydrolipoyl)lysine <=> CoA + [Dihydrolipoyllysine-residue (2-methylpropanoyl)transferase] S-(2-methylpropanoyl)dihydrolipoyllysine (R02662, EC 2.3.1.168). Catalysed by 2-oxoisovalerate dehydrogenase E2 component (dihydrolipoyl transacylase): LQ772_13885.
* Links Enzyme N6-(dihydrolipoyl)lysine + (S)-2-Methylbutanoyl-CoA and [Dihydrolipoyllysine-residue (2-methylpropanoyl)transferase] S-(2-methylbutanoyl)dihydrolipoyllysine. (S)-2-Methylbutanoyl-CoA + Enzyme N6-(dihydrolipoyl)lysine <=> CoA + [Dihydrolipoyllysine-residue (2-methylpropanoyl)transferase] S-(2-methylbutanoyl)dihydrolipoyllysine (R03174, EC 2.3.1.168). Catalysed by 2-oxoisovalerate dehydrogenase E2 component (dihydrolipoyl transacylase): LQ772_13885.
* Links Enzyme N6-(dihydrolipoyl)lysine + 3-Methylbutanoyl-CoA and [Dihydrolipoyllysine-residue (2-methylpropanoyl)transferase] S-(3-methylbutanoyl)dihydrolipoyllysine. 3-Methylbutanoyl-CoA + Enzyme N6-(dihydrolipoyl)lysine <=> CoA + [Dihydrolipoyllysine-residue (2-methylpropanoyl)transferase] S-(3-methylbutanoyl)dihydrolipoyllysine (R04097, EC 2.3.1.168). Catalysed by 2-oxoisovalerate dehydrogenase E2 component (dihydrolipoyl transacylase): LQ772_13885.
* 2-Oxoglutarate + Thiamin diphosphate => 3-Carboxy-1-hydroxypropyl-ThPP. 2-Oxoglutarate + Thiamin diphosphate <=> 3-Carboxy-1-hydroxypropyl-ThPP + CO2 (R00621, EC 1.2.4.2). Catalysed by 2-oxoglutarate dehydrogenase E1 component: LQ772_09790.
* 3-Carboxy-1-hydroxypropyl-ThPP + Enzyme N6-(lipoyl)lysine <=> [Dihydrolipoyllysine-residue succinyltransferase] S-succinyldihydrolipoyllysine + Thiamin diphosphate (R03316, EC 1.2.4.2). Catalysed by 2-oxoglutarate dehydrogenase E1 component: LQ772_09790.
* Links Thiamin diphosphate + 3-Methyl-2-oxobutanoic acid and 2-Methyl-1-hydroxypropyl-ThPP. 3-Methyl-2-oxobutanoic acid + Thiamin diphosphate <=> 2-Methyl-1-hydroxypropyl-ThPP + CO2 (R07599, EC 1.2.4.4). Catalysed by 2-oxoisovalerate dehydrogenase E1 component subunit alpha: pdhA (LQ772_13875); 2-oxoisovalerate dehydrogenase E1 component subunit beta: LQ772_13880; 2-oxoisovalerate dehydrogenase E1 component: LQ772_10195.
* Links 2-Methyl-1-hydroxypropyl-ThPP + Enzyme N6-(lipoyl)lysine and Thiamin diphosphate + [Dihydrolipoyllysine-residue (2-methylpropanoyl)transferase] S-(2-methylpropanoyl)dihydrolipoyllysine. 2-Methyl-1-hydroxypropyl-ThPP + Enzyme N6-(lipoyl)lysine <=> [Dihydrolipoyllysine-residue (2-methylpropanoyl)transferase] S-(2-methylpropanoyl)dihydrolipoyllysine + Thiamin diphosphate (R07600, EC 1.2.4.4). Catalysed by 2-oxoisovalerate dehydrogenase E1 component subunit alpha: pdhA; 2-oxoisovalerate dehydrogenase E1 component subunit beta: LQ772_13880; 2-oxoisovalerate dehydrogenase E1 component: LQ772_10195.
* Links Thiamin diphosphate + 4-Methyl-2-oxopentanoate and 3-Methyl-1-hydroxybutyl-ThPP. 4-Methyl-2-oxopentanoate + Thiamin diphosphate <=> 3-Methyl-1-hydroxybutyl-ThPP + CO2 (R07601, EC 1.2.4.4). Catalysed by 2-oxoisovalerate dehydrogenase E1 component subunit alpha: pdhA; 2-oxoisovalerate dehydrogenase E1 component subunit beta: LQ772_13880; 2-oxoisovalerate dehydrogenase E1 component: LQ772_10195.
* Links 3-Methyl-1-hydroxybutyl-ThPP + Enzyme N6-(lipoyl)lysine and Thiamin diphosphate + [Dihydrolipoyllysine-residue (2-methylpropanoyl)transferase] S-(3-methylbutanoyl)dihydrolipoyllysine. 3-Methyl-1-hydroxybutyl-ThPP + Enzyme N6-(lipoyl)lysine <=> [Dihydrolipoyllysine-residue (2-methylpropanoyl)transferase] S-(3-methylbutanoyl)dihydrolipoyllysine + Thiamin diphosphate (R07602, EC 1.2.4.4). Catalysed by 2-oxoisovalerate dehydrogenase E1 component subunit alpha: pdhA; 2-oxoisovalerate dehydrogenase E1 component subunit beta: LQ772_13880; 2-oxoisovalerate dehydrogenase E1 component: LQ772_10195.
* Links Thiamin diphosphate + (S)-3-Methyl-2-oxopentanoic acid and 2-Methyl-1-hydroxybutyl-ThPP. (S)-3-Methyl-2-oxopentanoic acid + Thiamin diphosphate <=> 2-Methyl-1-hydroxybutyl-ThPP + CO2 (R07603, EC 1.2.4.4). Catalysed by 2-oxoisovalerate dehydrogenase E1 component subunit alpha: pdhA; 2-oxoisovalerate dehydrogenase E1 component subunit beta: LQ772_13880; 2-oxoisovalerate dehydrogenase E1 component: LQ772_10195.
* Links 2-Methyl-1-hydroxybutyl-ThPP + Enzyme N6-(lipoyl)lysine and Thiamin diphosphate + [Dihydrolipoyllysine-residue (2-methylpropanoyl)transferase] S-(2-methylbutanoyl)dihydrolipoyllysine. 2-Methyl-1-hydroxybutyl-ThPP + Enzyme N6-(lipoyl)lysine <=> [Dihydrolipoyllysine-residue (2-methylpropanoyl)transferase] S-(2-methylbutanoyl)dihydrolipoyllysine + Thiamin diphosphate (R07604, EC 1.2.4.4). Catalysed by 2-oxoisovalerate dehydrogenase E1 component subunit alpha: pdhA; 2-oxoisovalerate dehydrogenase E1 component subunit beta: LQ772_13880; 2-oxoisovalerate dehydrogenase E1 component: LQ772_10195.
* [Dihydrolipoyllysine-residue succinyltransferase] S-glutaryldihydrolipoyllysine => Enzyme N6-(dihydrolipoyl)lysine + Glutaryl-CoA. Glutaryl-CoA + Enzyme N6-(dihydrolipoyl)lysine <=> CoA + [Dihydrolipoyllysine-residue succinyltransferase] S-glutaryldihydrolipoyllysine (R02571, EC 2.3.1.61). Catalysed by 2-oxoglutarate dehydrogenase E2 component (dihydrolipoamide succinyltransferase): odhB (LQ772_09795).
* [Dihydrolipoyllysine-residue succinyltransferase] S-succinyldihydrolipoyllysine => Succinyl-CoA + Enzyme N6-(dihydrolipoyl)lysine. Succinyl-CoA + Enzyme N6-(dihydrolipoyl)lysine <=> CoA + [Dihydrolipoyllysine-residue succinyltransferase] S-succinyldihydrolipoyllysine (R02570, EC 2.3.1.61). Catalysed by 2-oxoglutarate dehydrogenase E2 component (dihydrolipoamide succinyltransferase): odhB.
* (R)-Lipoate => Lipoyl-AMP. ATP + (R)-Lipoate <=> Diphosphate + Lipoyl-AMP (R07770, EC 6.3.1.20). Catalysed by lipoate---protein ligase: LQ772_12590, LQ772_12595.
* Octanoic acid => [Lipoyl-carrier protein E2]-N6-octanoyl-L-lysine. ATP + Octanoic acid + Lipoyl-carrier protein E2 <=> [Lipoyl-carrier protein E2]-N6-octanoyl-L-lysine + AMP + Diphosphate (R12429, EC 6.3.1.20). Catalysed by lipoate---protein ligase: LQ772_12590, LQ772_12595.
* (R)-Lipoate => Lipoylprotein. ATP + (R)-Lipoate + Glycine cleavage system H <=> Lipoylprotein + AMP + Diphosphate (R12433, EC 6.3.1.20). Catalysed by lipoate---protein ligase: LQ772_12590, LQ772_12595.
* Dihydrolipoate => Dihydrolipoyl-AMP. ATP + Dihydrolipoate <=> Dihydrolipoyl-AMP + Diphosphate (R12434). Catalysed by lipoate---protein ligase: LQ772_12590, LQ772_12595.
* (R)-Lipoate => Enzyme N6-(lipoyl)lysine. ATP + (R)-Lipoate + Lipoyl-carrier protein E2 <=> Enzyme N6-(lipoyl)lysine + AMP + Diphosphate (R12449, EC 6.3.1.20). Catalysed by lipoate---protein ligase: LQ772_12590, LQ772_12595.

Modules complete in this genome:
* Glycine cleavage system (M00621)
* Pyruvate oxidation, pyruvate => acetyl-CoA (M00307)
* Lipoic acid biosynthesis, plants and bacteria, octanoyl-ACP => dihydrolipoyl-E2/H (M00881)
